Lysine biosynthesis in Koleobacter methoxysyntrophicus NRmbB1

Genome GCF_017301615.1 (Clostridia); 8 of 12 orthologous groups present.

- MetL1, Aspartate kinase (COG0527; EC 2.7.2.4): H0A61_RS10735 (WP_206707105.1, 412 aa), H0A61_RS11780 (WP_206707293.1, 413 aa)
- Asd, Aspartate-semialdehyde dehydrogenase (COG0136; EC 1.2.1.11): H0A61_RS10715 (WP_206707102.1, 338 aa)
- DapA, 4-hydroxy-tetrahydrodipicolinate synthase (COG0329; EC 4.3.3.7): H0A61_RS00760 (WP_206708084.1, 292 aa), H0A61_RS02065 (WP_206708327.1, 294 aa)
- DapB, 4-hydroxy-tetrahydrodipicolinate reductase (COG0289; EC 1.17.1.8): H0A61_RS14130 (WP_206707727.1, 252 aa)
- AbgB, N-acetyldiaminopimelate deacetylase (COG1473; EC 3.5.1.47): H0A61_RS01090 (WP_206708147.1, 396 aa), H0A61_RS01095 (WP_206708148.1, 435 aa), H0A61_RS04500 (WP_206708781.1, 396 aa), H0A61_RS05815 (WP_206709018.1, 394 aa), H0A61_RS06865 (WP_206709206.1, 392 aa), H0A61_RS07890 (WP_206706574.1, 387 aa), H0A61_RS09350 (WP_206706845.1, 429 aa)
- DapF, Diaminopimelate epimerase (COG0253; EC 5.1.1.7): H0A61_RS01860 (WP_206708288.1, 310 aa), H0A61_RS06325 (WP_206709109.1, 222 aa), H0A61_RS10945 (WP_206707145.1, 276 aa)
- LysA, Diaminopimelate decarboxylase (COG0019; EC 4.1.1.20): H0A61_RS12415 (WP_206707411.1, 445 aa)
- ARO8, 2-aminoadipate aminotransferase (COG1167; EC 2.6.1.39): H0A61_RS05945 (WP_206709043.1, 504 aa)
Not found in this genome: DapD (COG2171), LysX (COG0189), Lys2b (COG3320), Saccharopine reductase (COG1748)
